Organism: Streptomyces ferrugineus. Proteins placed by automatic annotation (unreviewed entries).

Sub-pathway: AMP from ADP
Step 1 of 1: adenylate kinase (EC 2.7.4.3). Genes: adk (IM697_40600, A0A7M2SJ07)
  AMP + ATP = 2 ADP [RHEA:12973]

Sub-pathway: AMP from adenine
Step 1 of 1: adenine phosphoribosyltransferase (EC 2.4.2.7). Genes: apt (IM697_15105, A0A7M2STA6)
  AMP + diphosphate = 5-phospho-alpha-D-ribose 1-diphosphate + adenine [RHEA:16609]

Pathway: AMP biosynthesis via salvage pathway (purine metabolism) in Streptomyces ferrugineus.
